Pathway: Pathogenic Escherichia coli infection - Candidatus Hoaglandella endobia
KEGG pathway hed05130
Organism: Candidatus Hoaglandella endobia (Prokaryotes > Bacteria > Enterobacteria > Hoaglandella)
Projected from a reference pathway through KEGG orthologs, so not all of it need apply to this organism.
Class: Human Diseases > Infectious disease: bacterial

Genes:
* gapA (TPER_HE00049): Glyceraldehyde-3-phosphate dehydrogenase A [K00134; EC 1.2.1.12]
